# Protein homeostasis > ubiquitin-proteasome system > ubiquitin-fold protein deconjugation > ubiquitin deconjugation > UBP deubiquitinase activities

Organism: Spirodela polyrhiza
Source: MapMan bin assignment (MapMan store resource 545)

Protein homeostasis > ubiquitin-proteasome system > ubiquitin-fold protein deconjugation > ubiquitin deconjugation > UBP deubiquitinase activities > deubiquitinase (UBP1-2) (1):
spipo13g0028400

Protein homeostasis > ubiquitin-proteasome system > ubiquitin-fold protein deconjugation > ubiquitin deconjugation > UBP deubiquitinase activities > deubiquitinase (UBP26) (2):
spipo0g0036200, spipo7g0021700

Protein homeostasis > ubiquitin-proteasome system > ubiquitin-fold protein deconjugation > ubiquitin deconjugation > UBP deubiquitinase activities > deubiquitinase (UBP27) (1):
- spipo13g0008700

Protein homeostasis > ubiquitin-proteasome system > ubiquitin-fold protein deconjugation > ubiquitin deconjugation > UBP deubiquitinase activities > deubiquitinase (UBP3-4) (2):
- spipo11g0060200
- spipo16g0045100

Protein homeostasis > ubiquitin-proteasome system > ubiquitin-fold protein deconjugation > ubiquitin deconjugation > UBP deubiquitinase activities > deubiquitinase (UBP5/8-11) (4):
spipo1g0058100 spipo9g0064000 spipo2g0001700 spipo2g0001500

Protein homeostasis > ubiquitin-proteasome system > ubiquitin-fold protein deconjugation > ubiquitin deconjugation > UBP deubiquitinase activities > deubiquitinase (UBP6-7) (1):
spipo18g0000600

Protein homeostasis > ubiquitin-proteasome system > ubiquitin-fold protein deconjugation > ubiquitin deconjugation > UBP deubiquitinase activities > deubiquitinase (UBP12-13) (3):
- spipo24g0030400
- spipo2g0003100
- spipo3g0087100

Protein homeostasis > ubiquitin-proteasome system > ubiquitin-fold protein deconjugation > ubiquitin deconjugation > UBP deubiquitinase activities > deubiquitinase (UBP15-21) (2):
spipo12g0052300, spipo20g0020200

Protein homeostasis > ubiquitin-proteasome system > ubiquitin-fold protein deconjugation > ubiquitin deconjugation > UBP deubiquitinase activities > deubiquitinase (UBP22) (2):
spipo10g0053300, spipo5g0010400

Protein homeostasis > ubiquitin-proteasome system > ubiquitin-fold protein deconjugation > ubiquitin deconjugation > UBP deubiquitinase activities > deubiquitinase (UBP23) (2):
spipo12g0044300, spipo28g0011400

Protein homeostasis > ubiquitin-proteasome system > ubiquitin-fold protein deconjugation > ubiquitin deconjugation > UBP deubiquitinase activities > deubiquitinase (UBP24) (1):
- spipo27g0015700

Identifier: 19.2.3.1.1
Parent bin: Protein homeostasis > ubiquitin-proteasome system > ubiquitin-fold protein deconjugation > ubiquitin deconjugation
Child terms with annotated genes: Protein homeostasis > ubiquitin-proteasome system > ubiquitin-fold protein deconjugation > ubiquitin deconjugation > UBP deubiquitinase activities > deubiquitinase (UBP1-2) (1); Protein homeostasis > ubiquitin-proteasome system > ubiquitin-fold protein deconjugation > ubiquitin deconjugation > UBP deubiquitinase activities > deubiquitinase (UBP26) (2); Protein homeostasis > ubiquitin-proteasome system > ubiquitin-fold protein deconjugation > ubiquitin deconjugation > UBP deubiquitinase activities > deubiquitinase (UBP27) (1); Protein homeostasis > ubiquitin-proteasome system > ubiquitin-fold protein deconjugation > ubiquitin deconjugation > UBP deubiquitinase activities > deubiquitinase (UBP3-4) (2); Protein homeostasis > ubiquitin-proteasome system > ubiquitin-fold protein deconjugation > ubiquitin deconjugation > UBP deubiquitinase activities > deubiquitinase (UBP5/8-11) (4); Protein homeostasis > ubiquitin-proteasome system > ubiquitin-fold protein deconjugation > ubiquitin deconjugation > UBP deubiquitinase activities > deubiquitinase (UBP6-7) (1); Protein homeostasis > ubiquitin-proteasome system > ubiquitin-fold protein deconjugation > ubiquitin deconjugation > UBP deubiquitinase activities > deubiquitinase (UBP12-13) (3); Protein homeostasis > ubiquitin-proteasome system > ubiquitin-fold protein deconjugation > ubiquitin deconjugation > UBP deubiquitinase activities > deubiquitinase (UBP15-21) (2); Protein homeostasis > ubiquitin-proteasome system > ubiquitin-fold protein deconjugation > ubiquitin deconjugation > UBP deubiquitinase activities > deubiquitinase (UBP22) (2); Protein homeostasis > ubiquitin-proteasome system > ubiquitin-fold protein deconjugation > ubiquitin deconjugation > UBP deubiquitinase activities > deubiquitinase (UBP23) (2); Protein homeostasis > ubiquitin-proteasome system > ubiquitin-fold protein deconjugation > ubiquitin deconjugation > UBP deubiquitinase activities > deubiquitinase (UBP24) (1)
